# Amino acid metabolism > degradation > branched-chain amino acid > isovaleryl-CoA-dehydrogenase (IVDH)

Organism: Malus domestica
Source: MapMan bin assignment (PLAZA 5.0)

Genes assigned to this bin (1):
- MD03G1116100

Identifier: 4.2.7.3
Parent bin: Amino acid metabolism > degradation > branched-chain amino acid
